Organism: Schrenkiella parvula
Source: MapMan bin assignment (PLAZA 5.0)

Transport protein (2):
Sp6g19930, Sp7g26600

Sulfhydryl oxidase (1):
Sp1g36760

MapMan bin: Coenzyme metabolism > iron-sulfur cluster assembly machinery > mitochondrial ISC system > export machinery
Identifier: 7.11.2.3
Parent bin: Coenzyme metabolism > iron-sulfur cluster assembly machinery > mitochondrial ISC system
Child terms with annotated genes: Coenzyme metabolism > iron-sulfur cluster assembly machinery > mitochondrial ISC system > export machinery > transport protein (ATM) (2); Coenzyme metabolism > iron-sulfur cluster assembly machinery > mitochondrial ISC system > export machinery > sulfhydryl oxidase (ERV1) (1)
